Tyrosine, Tryptophan, and Phenylalanine Metabolism in Marinobacter subterrani JG233
Subsystem of EMBL GEMs Marinobacter subterrani JG233, a genome-scale metabolic model of Marinobacter subterrani JG233. It holds 19 reactions and 27 genes.
The model file names no subsystems; reactions are grouped by the subsystem or pathway that their identifiers have in BiGG, VMH, KEGG or MetaCyc, so a group may be only a fragment of its pathway.

1. 3-deoxy-D-arabino-heptulosonate 7-phosphate synthetase, EC 2.5.1.54
   D-Erythrose 4-phosphate + H2O + Phosphoenolpyruvate -> 2-Dehydro-3-deoxy-D-arabino-heptonate 7-phosphate + Phosphate  (cytosol)
   Genes: WP_048494714.1 or WP_048495047.1 or WP_048496490.1

2. 3-dehydroquinate synthase, EC 4.2.3.4
   2-Dehydro-3-deoxy-D-arabino-heptonate 7-phosphate -> 3-Dehydroquinate + Phosphate  (cytosol)
   Genes: WP_048497832.1

3. 3-dehydroquinate dehydratase, irreversible, EC 4.2.1.10
   3-Dehydroquinate -> 3-Dehydroshikimate + H2O  (cytosol)
   Genes: WP_048497119.1

4. Shikimate dehydrogenase, EC 1.1.1.282
   3-Dehydroshikimate + H+ + NADPH <-> NADP+ + Shikimate  (cytosol)
   Genes: WP_048497203.1

5. Shikimate kinase, EC 2.7.1.71
   ATP + Shikimate -> ADP + H+ + Shikimate 5-phosphate  (cytosol)
   Genes: WP_048497831.1 or WP_082146451.1

6. 3-phosphoshikimate 1-carboxyvinyltransferase, EC 2.5.1.19
   Phosphoenolpyruvate + Shikimate 5-phosphate <-> 5-O-(1-Carboxyvinyl)-3-phosphoshikimate + Phosphate  (cytosol)
   Genes: WP_048494360.1

7. Chorismate synthase, EC 4.2.3.5
   5-O-(1-Carboxyvinyl)-3-phosphoshikimate -> Chorismate + Phosphate  (cytosol)
   Genes: WP_048494737.1

8. Anthranilate synthase, EC 4.1.3.27
   Chorismate + L-Glutamine -> Anthranilate + L-Glutamate + H+ + Pyruvate  (cytosol)
   Genes: WP_048495129.1 or (WP_048496516.1 and WP_048496517.1)

9. Anthranilate phosphoribosyltransferase, EC 2.4.2.18
   Anthranilate + 5-Phospho-alpha-D-ribose 1-diphosphate -> Diphosphate + N-(5-Phospho-D-ribosyl)anthranilate  (cytosol)
   Genes: WP_048496518.1

10. Phosphoribosylanthranilate isomerase (irreversible), EC 5.3.1.24
   N-(5-Phospho-D-ribosyl)anthranilate -> 1-(2-Carboxyphenylamino)-1-deoxy-D-ribulose 5-phosphate  (cytosol)
   Genes: WP_048494727.1

11. Indole-3-glycerol-phosphate synthase, EC 4.1.1.48
   1-(2-Carboxyphenylamino)-1-deoxy-D-ribulose 5-phosphate + H+ -> C'-(3-Indolyl)-glycerol 3-phosphate + CO2 + H2O  (cytosol)
   Genes: WP_048496519.1

12. Tryptophan synthase (indoleglycerol phosphate), EC 4.2.1.20
   C'-(3-Indolyl)-glycerol 3-phosphate + L-Serine -> Glyceraldehyde 3-phosphate + H2O + L-Tryptophan  (cytosol)
   Genes: WP_048494726.1 and WP_082146397.1

13. Tryptophan synthase (indoleglycerol phosphate), EC 4.2.1.20
   C'-(3-Indolyl)-glycerol 3-phosphate -> Glyceraldehyde 3-phosphate + Indole  (cytosol)
   Genes: WP_048494726.1

14. Tryptophan synthase (indole), EC 4.2.1.20
   Indole + L-Serine -> H2O + L-Tryptophan  (cytosol)
   Genes: WP_082146397.1

15. Phenylalanine transaminase, EC 2.6.1.9
   2-Oxoglutarate + L-Phenylalanine <-> L-Glutamate + Phenylpyruvate  (cytosol)
   Genes: WP_048494359.1 or WP_048494365.1 or WP_048494566.1 or WP_048495244.1 or WP_048495279.1 or WP_048495569.1 or WP_048497572.1 or WP_048497788.1

16. Tyrosine transaminase, EC 2.6.1.1, 2.6.1.5, 2.6.1.57
   2-Oxoglutarate + L-Tyrosine <-> 3-(4-Hydroxyphenyl)pyruvate + L-Glutamate  (cytosol)
   Genes: WP_048494359.1 or WP_048494365.1 or WP_048494566.1 or WP_048495244.1 or WP_048495279.1 or WP_048495569.1

17. Chorismate mutase, EC 5.4.99.5
   Chorismate -> Prephenate  (cytosol)
   Genes: WP_048494358.1 or WP_048495047.1

18. Prephenate dehydrogenase, EC 1.3.1.12
   NAD+ + Prephenate -> 3-(4-Hydroxyphenyl)pyruvate + CO2 + NADH  (cytosol)
   Genes: WP_048494360.1

19. Prephenate dehydratase, EC 4.2.1.91
   H+ + Prephenate -> CO2 + H2O + Phenylpyruvate  (cytosol)
   Genes: WP_048494358.1